Organism: Thalassotalea algicola. Proteins placed by automatic annotation (unreviewed entries).

Other members. Genes: nirB (HII17_12840, A0A7Y0Q8R8)

Pathway: nitrate reduction (assimilation) (nitrogen metabolism) in Thalassotalea algicola.
